Solute transport > carrier-mediated transport > ZIP family > metal cation transporter (ZIP)
Punica granatum, MapMan bin assignment (PLAZA 5.0)

Identifier: 24.2.11.1
Parent bin: Solute transport > carrier-mediated transport > ZIP family

Genes assigned to this bin (12):
PGR102G1935 PGR042G2301 PGR031G3125 PGR119G1714 PGR031G2763 PGR031G2254 PGR031G2836 PGR102G3146 PGR031G0963 PGR142G1352 PGR004G0615 PGR031G1186
